Target: C19orf12
Organism: Homo sapiens
Evidence: text mining, prediction, high-throughput screens or automatic expansion of pathway diagrams; not curated as such by hand
Identifier: Q9NSK7
Protein name: Protein C19orf12

Text-mined or predicted regulation:
1. Transcription factors without a cited paper, each regulates transcription of C19orf12: CBX2, NFE2L1, NFE2L2 [ReMap, DoRothEA confidence D]; CTCF, EGR1, ETS1, FOS, FOXA1, FOXP1, GATA3, HNF4A, MITF, SOX2, STAT1, TFAP2C [PAZAR, DoRothEA confidence D]